EMBL GEMs Bacillus lonarensis 25nlg: Nucleotide Salvage Pathway
Organism: Bacillus lonarensis 25nlg
88 reactions and 36 genes.
The model file names no subsystems; reactions are grouped by the subsystem or pathway that their identifiers have in BiGG, VMH, KEGG or MetaCyc, so a group may be only a fragment of its pathway.

1. 2',3'-cyclic-nucleotide phosphodiesterase (UMP) (periplasm), EC 3.1.4.16
   2',3'-Cyclic UMP + H2O => 3'-UMP + H+  (periplasm)
   Genes: WP_090776018.1

2. 3'-nucleotidase (UMP) (periplasm), EC 3.1.3.6
   3'-UMP + H2O => Phosphate + Uridine  (periplasm)
   Genes: WP_090776018.1

3. 2',3'-cyclic-nucleotide phosphodiesterase (CMP) (periplasm), EC 3.1.4.16
   2',3'-Cyclic CMP + H2O => 3'-cmp + H+  (periplasm)
   Genes: WP_090776018.1

4. 3'-nucleotidase (CMP) (periplasm), EC 3.1.3.6
   3'-cmp + H2O => Cytidine + Phosphate  (periplasm)
   Genes: WP_090776018.1

5. 2',3'-cyclic-nucleotide phosphodiesterase (AMP) (periplasm), EC 3.1.4.16
   2',3'-Cyclic AMP + H2O => 3'-AMP + H+  (periplasm)
   Genes: WP_090776018.1

6. 3'-nucleotidase (AMP) (periplasm), EC 3.1.3.6
   3'-AMP + H2O => Adenosine + Phosphate  (periplasm)
   Genes: WP_090776018.1

7. 2',3'-cyclic-nucleotide phosphodiesterase (GMP) (periplasm), EC 3.1.4.16
   2',3'-Cyclic GMP + H2O => 3'-GMP + H+  (periplasm)
   Genes: WP_090776018.1

8. 3'-nucleotidase (GMP) (periplasm), EC 3.1.3.6
   3'-GMP + H2O => Guanosine + Phosphate  (periplasm)
   Genes: WP_090776018.1

9. Adenylate kinase, EC 2.7.4.3
   AMP + ATP <=> 2 ADP  (cytosol)
   Genes: WP_090776254.1

10. ATP amine hydrolysis (spontaneous), EC 3.5.4.18
   ATP + H+ + H2O => ITP + Ammonium  (cytosol)
   Genes: none (spontaneous)

11. Nucleoside-triphosphatase (ITP), EC 3.6.1.5
   H2O + ITP => H+ + IDP + Phosphate  (cytosol)
   Genes: WP_090776059.1

12. Nucleoside triphosphate pyrophosphorylase (itp), EC 3.6.1.8
   H2O + ITP => H+ + IMP + Diphosphate  (cytosol)
   Genes: WP_090775771.1 or WP_090776598.1

13. 5'-nucleotidase (IMP), EC 3.1.3.5
   H2O + IMP => Inosine + Phosphate  (cytosol)
   Genes: WP_090776402.1

14. Purine-nucleoside phosphorylase (Inosine), EC 2.4.2.15
   Inosine + Phosphate <=> Hypoxanthine + Alpha-D-Ribose 1-phosphate  (cytosol)
   Genes: WP_090776183.1

15. Hypoxanthine phosphoribosyltransferase (Hypoxanthine), EC 2.4.2.8
   Hypoxanthine + 5-Phospho-alpha-D-ribose 1-diphosphate => IMP + Diphosphate  (cytosol)
   Genes: WP_090776615.1

16. Purine-nucleoside phosphorylase (Deoxyinosine), EC 2.4.2.4
   Deoxyinosine + Phosphate <=> 2-Deoxy-D-ribose 1-phosphate + Hypoxanthine  (cytosol)
   Genes: WP_090776183.1

17. Deoxyuridine phosphorylase, EC 2.4.2.4
   Deoxyuridine + Phosphate <=> 2-Deoxy-D-ribose 1-phosphate + Uracil  (cytosol)
   Genes: WP_090775331.1 or WP_090776133.1 or WP_090776183.1

18. Purine-nucleoside phosphorylase (Deoxyadenosine), EC 2.4.2.1
   Deoxyadenosine + Phosphate <=> 2-Deoxy-D-ribose 1-phosphate + Adenine  (cytosol)
   Genes: WP_090775331.1 or WP_090776183.1

19. Purine-nucleoside phosphorylase (Deoxyguanosine), EC 2.4.2.4
   Deoxyguanosine + Phosphate <=> 2-Deoxy-D-ribose 1-phosphate + Guanine  (cytosol)
   Genes: WP_090776183.1

20. Thymidine phosphorylase, EC 2.4.2.4
   Phosphate + Thymidine <=> 2-Deoxy-D-ribose 1-phosphate + Thymine  (cytosol)
   Genes: WP_090776133.1

21. Guanine phosphoribosyltransferase, EC 2.4.2.8
   Guanine + 5-Phospho-alpha-D-ribose 1-diphosphate => GMP + Diphosphate  (cytosol)
   Genes: WP_090775672.1 or WP_090776615.1 or WP_090776652.1

22. Guanylate kinase (GMP:ATP), EC 2.7.4.8
   ATP + GMP <=> ADP + GDP  (cytosol)
   Genes: WP_090776051.1

23. 5'-nucleotidase (GMP), EC 3.1.3.5
   GMP + H2O => Guanosine + Phosphate  (cytosol)
   Genes: WP_090776018.1 or WP_090776402.1

24. Purine-nucleoside phosphorylase (Guanosine), EC 2.4.2.15
   Guanosine + Phosphate <=> Guanine + Alpha-D-Ribose 1-phosphate  (cytosol)
   Genes: WP_090776183.1

25. Purine-nucleoside phosphorylase (Adenosine), EC 2.4.2.1
   Adenosine + Phosphate <=> Adenine + Alpha-D-Ribose 1-phosphate  (cytosol)
   Genes: WP_090775331.1 or WP_090776183.1

26. Adenine deaminase, EC 3.5.4.2
   Adenine + H+ + H2O => Hypoxanthine + Ammonium  (cytosol)
   Genes: WP_090776355.1 or WP_090776356.1

27. Adenine phosphoribosyltransferase, EC 2.4.2.8
   Adenine + 5-Phospho-alpha-D-ribose 1-diphosphate => AMP + Diphosphate  (cytosol)
   Genes: WP_090775672.1 or WP_090776652.1

28. Purine-nucleoside phosphorylase (Xanthosine), EC 2.4.2.1
   Phosphate + Xanthosine <=> Alpha-D-Ribose 1-phosphate + Xanthine  (cytosol)
   Genes: WP_090776183.1

29. Pyrimidine-nucleoside phosphorylase (uracil), EC 2.4.2.3
   Phosphate + Uridine <=> Alpha-D-Ribose 1-phosphate + Uracil  (cytosol)
   Genes: WP_090776133.1

30. Uracil phosphoribosyltransferase, EC 2.4.2.9
   5-Phospho-alpha-D-ribose 1-diphosphate + Uracil => Diphosphate + UMP  (cytosol)
   Genes: WP_090774698.1 or WP_090776022.1

31. 5'-nucleotidase (UMP), EC 3.1.3.5
   H2O + UMP => Phosphate + Uridine  (cytosol)
   Genes: WP_090776018.1 or WP_090776402.1

32. Uridine kinase  ATPUridine, EC 2.7.1.48
   ATP + Uridine => ADP + H+ + UMP  (cytosol)
   Genes: WP_090775643.1 or WP_090776530.1

33. UMP kinase, EC 2.7.4.4
   ATP + UMP <=> ADP + UDP  (cytosol)
   Genes: WP_090774901.1 or WP_090775563.1

34. Uridine kinase (GTP:Uridine), EC 2.7.1.48
   GTP + Uridine => GDP + H+ + UMP  (cytosol)
   Genes: WP_090775643.1 or WP_090776530.1

35. Cytidylate kinase (CMP), EC 2.7.4.25
   ATP + CMP <=> ADP + CDP  (cytosol)
   Genes: WP_090775563.1

36. Nucleoside-diphosphate kinase (ATP:CDP), EC 2.7.4.6
   ATP + CDP <=> ADP + CTP  (cytosol)
   Genes: WP_090775579.1 or WP_090776369.1

37. Nucleoside-triphosphatase (CTP), EC 3.6.1.5
   CTP + H2O => CDP + H+ + Phosphate  (cytosol)
   Genes: WP_090776059.1

38. Ribonucleoside-diphosphate reductase (CDP), EC 1.17.4.1
   CDP + Reduced thioredoxin => DCDP + H2O + Oxidized thioredoxin  (cytosol)
   Genes: WP_090774783.1 and WP_090774784.1 and WP_090774785.1

39. Cytidylate kinase (dCMP), EC 2.7.4.25
   ATP + DCMP <=> ADP + DCDP  (cytosol)
   Genes: WP_090775563.1

40. Nucleoside-diphosphate kinase (ATP:dCDP), EC 2.7.4.6
   ATP + DCDP <=> ADP + DCTP  (cytosol)
   Genes: WP_090775579.1 or WP_090776369.1

41. Nucleoside triphosphate pyrophosphorylase (dctp), EC 3.6.1.65
   DCTP + H2O => DCMP + H+ + Diphosphate  (cytosol)
   Genes: WP_090774602.1 or WP_090776308.1 or WP_090776598.1

42. 5'-nucleotidase (dCMP), EC 3.1.3.89
   DCMP + H2O => Deoxycytidine + Phosphate  (cytosol)
   Genes: WP_090776018.1

43. Deoxycytidine deaminase, EC 3.5.4.5
   Deoxycytidine + H+ + H2O => Deoxyuridine + Ammonium  (cytosol)
   Genes: WP_090775884.1

44. Deoxyuridine kinase (ATP:Deoxyuridine), EC 2.7.1.21
   ATP + Deoxyuridine => ADP + DUMP + H+  (cytosol)
   Genes: WP_090774682.1

45. 5'-nucleotidase (dUMP), EC 3.1.3.89
   DUMP + H2O => Deoxyuridine + Phosphate  (cytosol)
   Genes: WP_090776018.1

46. Thymidylate synthase, EC 2.1.1.45
   DUMP + 5,10-Methylenetetrahydrofolate => 7,8-Dihydrofolate + DTMP  (cytosol)
   Genes: WP_090774317.1

47. DTMP kinase, EC 2.7.4.9
   ATP + DTMP <=> ADP + DTDP  (cytosol)
   Genes: WP_090776675.1

48. Nucleoside-diphosphate kinase (ATP:dTDP), EC 2.7.4.6
   ATP + DTDP <=> ADP + DTTP  (cytosol)
   Genes: WP_090775579.1 or WP_090776369.1

49. Nucleoside triphosphate pyrophosphorylase (dttp), EC 3.6.1.19
   DTTP + H2O => DTMP + H+ + Diphosphate  (cytosol)
   Genes: WP_090774602.1 or WP_090776308.1 or WP_090776598.1

50. 5'-nucleotidase (dTMP), EC 3.1.3.89
   DTMP + H2O => Phosphate + Thymidine  (cytosol)
   Genes: WP_090776018.1

51. Thymidine kinase (ATP:thymidine), EC 2.7.1.21
   ATP + Thymidine => ADP + DTMP + H+  (cytosol)
   Genes: WP_090774682.1

52. Uridylate kinase (dUMP), EC 2.7.4.9
   ATP + DUMP <=> ADP + DUDP  (cytosol)
   Genes: WP_090774901.1 or WP_090775563.1 or WP_090776675.1

53. Nucleoside-diphosphate kinase (ATP:dUDP), EC 2.7.4.6
   ATP + DUDP <=> ADP + DUTP  (cytosol)
   Genes: WP_090775579.1 or WP_090776369.1

54. DUTP diphosphatase, EC 3.6.1.23
   DUTP + H2O => DUMP + H+ + Diphosphate  (cytosol)
   Genes: WP_090774602.1 or WP_090776308.1

55. Nucleoside triphosphate pyrophosphorylase (ctp), EC 3.6.1.8
   CTP + H2O => CMP + H+ + Diphosphate  (cytosol)
   Genes: WP_090776598.1

56. Ribonucleoside triphosphate reductase  CTP, EC 1.17.4.2
   CTP + Reduced thioredoxin => DCTP + H2O + Oxidized thioredoxin  (cytosol)
   Genes: WP_090776478.1

57. GTP amine hydrolysis (spontaneous)
   GTP + H+ + H2O => Ammonium + XTP  (cytosol)
   Genes: none (spontaneous)

58. Nucleoside triphosphate pyrophosphorylase (xtp), EC 3.6.1.66
   H2O + XTP => H+ + Diphosphate + Xanthosine 5'-phosphate  (cytosol)
   Genes: WP_090775771.1

59. 5'-nucleotidase (XMP), EC 3.1.3.5
   H2O + Xanthosine 5'-phosphate => Phosphate + Xanthosine  (cytosol)
   Genes: WP_090776018.1 or WP_090776402.1

60. Nucleoside-diphosphate kinase (ATP:GDP), EC 2.7.4.6
   ATP + GDP <=> ADP + GTP  (cytosol)
   Genes: WP_090775579.1 or WP_090776369.1

61. Nucleoside-diphosphate kinase (ATP:UDP), EC 2.7.4.6
   ATP + UDP <=> ADP + UTP  (cytosol)
   Genes: WP_090775579.1 or WP_090776369.1

62. Nucleoside triphosphate pyrophosphorylase (utp), EC 3.6.1.8
   H2O + UTP => H+ + Diphosphate + UMP  (cytosol)
   Genes: WP_090776598.1

63. Ribonucleoside triphosphate reductase  UTP, EC 1.17.4.2
   Reduced thioredoxin + UTP => DUTP + H2O + Oxidized thioredoxin  (cytosol)
   Genes: WP_090776478.1

64. Nicotinate-nucleotide adenylyltransferase, EC 2.7.7.18
   ATP + H+ + Nicotinate D-ribonucleotide <=> Deamino-NAD+ + Diphosphate  (cytosol)
   Genes: WP_090775844.1

65. 5'-nucleotidase (CMP), EC 3.1.3.91
   CMP + H2O => Cytidine + Phosphate  (cytosol)
   Genes: WP_090776018.1 or WP_090776402.1

66. Cytidine deaminase, EC 3.5.4.5
   Cytidine + H+ + H2O => Ammonium + Uridine  (cytosol)
   Genes: WP_090775884.1

67. ATP:cytidine 5'-phosphotransferase, EC 2.7.1.48
   ATP + Cytidine => ADP + CMP + H+  (cytosol)
   Genes: WP_090775643.1

68. Cytidine kinase (GTP), EC 2.7.1.48
   Cytidine + GTP => CMP + GDP + H+  (cytosol)
   Genes: WP_090775643.1 or WP_090776530.1

69. 5'-nucleotidase (AMP), EC 3.1.3.5
   AMP + H2O => Adenosine + Phosphate  (cytosol)
   Genes: WP_090776018.1 or WP_090776402.1

70. Nucleoside-triphosphatase (GTP), EC 3.6.5.6
   GTP + H2O => GDP + H+ + Phosphate  (cytosol)
   Genes: WP_090776059.1

71. Nucleoside triphosphate pyrophosphorylase (gtp), EC 3.6.1.8
   GTP + H2O => GMP + H+ + Diphosphate  (cytosol)
   Genes: WP_090775182.1 or WP_090776598.1

72. Nucleoside triphosphate pyrophosphorylase (atp), EC 3.6.1.8
   ATP + H2O => AMP + H+ + Diphosphate  (cytosol)
   Genes: WP_090776598.1

73. Ribonucleoside-diphosphate reductase (ADP), EC 1.17.4.1
   ADP + Reduced thioredoxin => DADP + H2O + Oxidized thioredoxin  (cytosol)
   Genes: WP_090774783.1 and WP_090774784.1 and WP_090774785.1

74. Deoxyadenylate kinase, EC 2.7.4.3
   ATP + DAMP <=> ADP + DADP  (cytosol)
   Genes: WP_090774968.1 or WP_090776254.1

75. Nucleoside-diphosphate kinase (ATP:dADP), EC 2.7.4.6
   ATP + DADP <=> ADP + DATP  (cytosol)
   Genes: WP_090775579.1 or WP_090776369.1

76. DATP amine hydrolysis (spontaneous)
   DATP + H+ + H2O => DITP + Ammonium  (cytosol)
   Genes: none (spontaneous)

77. Nucleoside triphosphate pyrophosphorylase (ditp), EC 3.6.1.66
   DITP + H2O => DIMP + H+ + Diphosphate  (cytosol)
   Genes: WP_090775771.1 or WP_090776598.1

78. 5'-nucleotidase (dIMP)
   DIMP + H2O => Deoxyinosine + Phosphate  (cytosol)

79. Nucleoside triphosphate pyrophosphorylase (datp), EC 3.6.1.19
   DATP + H2O => DAMP + H+ + Diphosphate  (cytosol)
   Genes: WP_090776598.1

80. 5'-nucleotidase (dAMP), EC 3.1.3.89
   DAMP + H2O => Deoxyadenosine + Phosphate  (cytosol)
   Genes: WP_090776018.1

81. Ribonucleoside-diphosphate reductase (GDP), EC 1.17.4.1
   GDP + Reduced thioredoxin => DGDP + H2O + Oxidized thioredoxin  (cytosol)
   Genes: WP_090774783.1 and WP_090774784.1 and WP_090774785.1

82. Deoxyguanylate kinase (dGMP:ATP), EC 2.7.4.8
   ATP + DGMP <=> ADP + DGDP  (cytosol)
   Genes: WP_090776051.1

83. Nucleoside-diphosphate kinase (ATP:dGDP), EC 2.7.4.6
   ATP + DGDP <=> ADP + DGTP  (cytosol)
   Genes: WP_090775579.1 or WP_090776369.1

84. Nucleoside triphosphate pyrophosphorylase (dgtp), EC 3.6.1.19
   DGTP + H2O => DGMP + H+ + Diphosphate  (cytosol)
   Genes: WP_090775182.1 or WP_090776598.1

85. 5'-nucleotidase (dGMP), EC 3.1.3.89
   DGMP + H2O => Deoxyguanosine + Phosphate  (cytosol)
   Genes: WP_090776018.1

86. Ribonucleoside-diphosphate reductase (UDP), EC 1.17.4.1
   Reduced thioredoxin + UDP => DUDP + H2O + Oxidized thioredoxin  (cytosol)
   Genes: WP_090774783.1 and WP_090774784.1 and WP_090774785.1

87. Ribonucleoside triphosphate reductase  ATP, EC 1.17.4.2
   ATP + Reduced thioredoxin => DATP + H2O + Oxidized thioredoxin  (cytosol)
   Genes: WP_090776478.1

88. Ribonucleoside triphosphate reductase  GTP, EC 1.17.4.2
   GTP + Reduced thioredoxin => DGTP + H2O + Oxidized thioredoxin  (cytosol)
   Genes: WP_090776478.1

Genes: WP_090776018.1, WP_090776355.1, WP_090776356.1, WP_090776254.1, WP_090775672.1, WP_090776652.1, WP_090775884.1, WP_090775643.1, WP_090776530.1, WP_090775563.1, WP_090774968.1, WP_090776051.1, WP_090776675.1, WP_090774682.1, WP_090775331.1, WP_090776133.1, WP_090776183.1, WP_090774602.1, WP_090776308.1, WP_090776615.1, WP_090775579.1, WP_090776369.1, WP_090775844.1, WP_090776402.1, WP_090776059.1, WP_090775182.1, WP_090776598.1, WP_090775771.1, WP_090774783.1, WP_090774784.1, WP_090774785.1, WP_090776478.1, WP_090774317.1, WP_090774901.1, WP_090774698.1, WP_090776022.1